Organism: Pandoraea bronchicola. Proteins placed by automatic annotation (unreviewed entries).

Sub-pathway: IMP from 5-formamido-1-(5-phospho-D-ribosyl)imidazole-4-carboxamide
Step 1 of 1: IMP cyclohydrolase (EC 3.5.4.10); phosphoribosylaminoimidazolecarboxamide formyltransferase (EC 2.1.2.3). Genes: purH (PBR20603_03738, A0A5E5BXM8)
  IMP + H2O = 5-formamido-1-(5-phospho-D-ribosyl)imidazole-4-carboxamide [RHEA:18445]
  (6R)-10-formyltetrahydrofolate + 5-amino-1-(5-phospho-beta-D-ribosyl)imidazole-4-carboxamide = 5-formamido-1-(5-phospho-D-ribosyl)imidazole-4-carboxamide + (6S)-5,6,7,8-tetrahydrofolate [RHEA:22192]

Sub-pathway: N(1)-(5-phospho-D-ribosyl)glycinamide from 5-phospho-alpha-D-ribose 1-diphosphate
Step 1 of 2: amidophosphoribosyltransferase (EC 2.4.2.14). Genes: purF (PBR20603_01862, A0A5E5BNR1)
  5-phospho-beta-D-ribosylamine + L-glutamate + diphosphate = 5-phospho-alpha-D-ribose 1-diphosphate + L-glutamine + H2O [RHEA:14905]
Step 2 of 2: phosphoribosylamine--glycine ligase (EC 6.3.4.13). Genes: purD (PBR20603_02338, A0A5E5BVI7)
  5-phospho-beta-D-ribosylamine + glycine + ATP = N(1)-(5-phospho-beta-D-ribosyl)glycinamide + ADP + phosphate + H(+) [RHEA:17453]

Sub-pathway: N(2)-formyl-N(1)-(5-phospho-D-ribosyl)glycinamide from N(1)-(5-phospho-D-ribosyl)glycinamide (10-formyl THF route)
Step 1 of 1: phosphoribosylglycinamide formyltransferase 1 (EC 2.1.2.2). Genes: purN (PBR20603_02450, A0A5E5BTW5)
  N(1)-(5-phospho-beta-D-ribosyl)glycinamide + (6R)-10-formyltetrahydrofolate = N(2)-formyl-N(1)-(5-phospho-beta-D-ribosyl)glycinamide + (6S)-5,6,7,8-tetrahydrofolate + H(+) [RHEA:15053]

Sub-pathway: N(2)-formyl-N(1)-(5-phospho-D-ribosyl)glycinamide from N(1)-(5-phospho-D-ribosyl)glycinamide (formate route)
Step 1 of 1: phosphoribosylglycinamide formyltransferase 2 (EC 6.3.1.21). Genes: purT (PBR20603_01997, A0A5E5BUD1)
  N(1)-(5-phospho-beta-D-ribosyl)glycinamide + formate + ATP = N(2)-formyl-N(1)-(5-phospho-beta-D-ribosyl)glycinamide + ADP + phosphate + H(+) [RHEA:24829]

Sub-pathway: 5-amino-1-(5-phospho-D-ribosyl)imidazole from N(2)-formyl-N(1)-(5-phospho-D-ribosyl)glycinamide
Step 1 of 2: phosphoribosylformylglycinamidine synthase (EC 6.3.5.3). Genes: purL (PBR20603_01078, A0A5E5BRR2)
  N(2)-formyl-N(1)-(5-phospho-beta-D-ribosyl)glycinamide + L-glutamine + ATP + H2O = 2-formamido-N(1)-(5-O-phospho-beta-D-ribosyl)acetamidine + L-glutamate + ADP + phosphate + H(+) [RHEA:17129]
Step 2 of 2: phosphoribosylformylglycinamidine cyclo-ligase (EC 6.3.3.1). Genes: purM (PBR20603_02515, A0A5E5BW55)
  2-formamido-N(1)-(5-O-phospho-beta-D-ribosyl)acetamidine + ATP = 5-amino-1-(5-phospho-beta-D-ribosyl)imidazole + ADP + phosphate + H(+) [RHEA:23032]

Sub-pathway: 5-amino-1-(5-phospho-D-ribosyl)imidazole-4-carboxylate from 5-amino-1-(5-phospho-D-ribosyl)imidazole (N5-CAIR route)
Step 1 of 2: 5-(carboxyamino)imidazole ribonucleotide synthase (EC 6.3.4.18). Genes: purK (PBR20603_02680, A0A5E5BQY0)
  5-amino-1-(5-phospho-beta-D-ribosyl)imidazole + hydrogencarbonate + ATP = 5-carboxyamino-1-(5-phospho-D-ribosyl)imidazole + ADP + phosphate + 2 H(+) [RHEA:19317]
Step 2 of 2: 5-(carboxyamino)imidazole ribonucleotide mutase (EC 5.4.99.18). Genes: purE (PBR20603_02679, A0A5E5BWK6)
  5-carboxyamino-1-(5-phospho-D-ribosyl)imidazole + H(+) = 5-amino-1-(5-phospho-D-ribosyl)imidazole-4-carboxylate [RHEA:13193]

Sub-pathway: 5-amino-1-(5-phospho-D-ribosyl)imidazole-4-carboxamide from 5-amino-1-(5-phospho-D-ribosyl)imidazole-4-carboxylate
Step 1 of 2: phosphoribosylaminoimidazolesuccinocarboxamide synthase (EC 6.3.2.6). Genes: purC (PBR20603_02678, A0A5E5BSD2)
  5-amino-1-(5-phospho-D-ribosyl)imidazole-4-carboxylate + L-aspartate + ATP = (2S)-2-[5-amino-1-(5-phospho-beta-D-ribosyl)imidazole-4-carboxamido]succinate + ADP + phosphate + 2 H(+) [RHEA:22628]
Step 2 of 2: adenylosuccinate lyase (EC 4.3.2.2). Genes: PBR20603_04634 (A0A5E5BYZ5)
  N(6)-(1,2-dicarboxyethyl)-AMP = fumarate + AMP [RHEA:16853]
  (2S)-2-[5-amino-1-(5-phospho-beta-D-ribosyl)imidazole-4-carboxamido]succinate = 5-amino-1-(5-phospho-beta-D-ribosyl)imidazole-4-carboxamide + fumarate [RHEA:23920]

Sub-pathway: formate from 10-formyl-5,6,7,8-tetrahydrofolate
Step 1 of 1: formyltetrahydrofolate deformylase (EC 3.5.1.10). Genes: purU (PBR20603_00252, A0A5E5BPC5)
  (6R)-10-formyltetrahydrofolate + H2O = (6S)-5,6,7,8-tetrahydrofolate + formate + H(+) [RHEA:19833]

Pathway: IMP biosynthesis via de novo pathway (purine metabolism) in Pandoraea bronchicola.
